# Cellular respiration > oxidative phosphorylation > cytochrome c reductase complex > component cytochrome c1

Organism: Aquilegia oxysepala
Source: MapMan bin assignment (PLAZA 5.0)

Genes assigned to this bin (2):
- Aqoxy5G00586
- Aqoxy5G03510

Identifier: 2.4.3.2
Parent bin: Cellular respiration > oxidative phosphorylation > cytochrome c reductase complex
